Organism: Salicibibacter kimchii. Proteins placed by automatic annotation (unreviewed entries).

Member: cytochrome-c oxidase (EC 7.1.1.9). Genes: ctaD (DT065_05355, A0A345BX25)
  4 Fe(II)-[cytochrome c] + O2 + 8 H(+)(in) = 4 Fe(III)-[cytochrome c] + 2 H2O + 4 H(+)(out) [RHEA:11436]

Pathway: oxidative phosphorylation (energy metabolism) in Salicibibacter kimchii.
